Regulon: ORGLA01G0294900 targets (part 3 of 3)
Species: Oryza glaberrima
Database: PlantRegMap
Method: promoter motif matches that lie in conserved elements or pass the FunTFBS conservation filter

Targets with a motif in a conserved element, continued:
ORGLA01G0279700, ORGLA09G0033300, ORGLA04G0137300, ORGLA06G0039000, ORGLA05G0108900, ORGLA06G0043500, ORGLA04G0188200, EPlOGLG00000023123, ORGLA02G0274000, ORGLA03G0406100, ORGLA09G0134200, EPlOGLG00000022625, ORGLA12G0144200, ORGLA04G0098100, ORGLA03G0170200, ORGLA12G0047700, EPlOGLG00000040952, ORGLA02G0070800, ORGLA09G0013300, ORGLA03G0293900, ORGLA03G0009000, EPlOGLG00000008105, ORGLA11G0044300, ORGLA09G0074600, ORGLA01G0383100,
ORGLA10G0094500, ORGLA02G0022400, ORGLA01G0273600, ORGLA09G0157500, ORGLA05G0145200, ORGLA11G0140700, EPlOGLG00000017177, ORGLA07G0080300, ORGLA09G0143300, ORGLA05G0004700, EPlOGLG00000030677, ORGLA06G0087900, ORGLA03G0065000, ORGLA06G0167000, ORGLA05G0026400, EPlOGLG00000025070, EPlOGLG00000028647, ORGLA07G0152200, ORGLA02G0323800, ORGLA01G0325100, ORGLA09G0158100, ORGLA08G0223600, ORGLA07G0188200, ORGLA03G0351700, ORGLA04G0059900,
ORGLA04G0162500, ORGLA06G0200600, ORGLA01G0326500, ORGLA10G0077000, EPlOGLG00000014505, ORGLA11G0010800, ORGLA02G0250900, ORGLA07G0231900, ORGLA01G0327700, ORGLA04G0089900, ORGLA04G0060200, ORGLA05G0096400, ORGLA05G0235500, ORGLA03G0385000, EPlOGLG00000017188, ORGLA01G0000200, ORGLA04G0102200, ORGLA08G0232200, ORGLA10G0126900, ORGLA03G0137900, EPlOGLG00000018454, ORGLA03G0414300, ORGLA07G0065900, ORGLA12G0197500, ORGLA02G0309500,
ORGLA08G0220300, ORGLA05G0216400, ORGLA09G0113600, EPlOGLG00000006863, ORGLA02G0223700, ORGLA03G0113200, ORGLA06G0204500, ORGLA06G0027700, ORGLA01G0040600, ORGLA04G0220000, ORGLA05G0175500, ORGLA08G0004200, EPlOGLG00000012389, ORGLA01G0204000, ORGLA03G0002100, ORGLA05G0129500, EPlOGLG00000030808, ORGLA02G0168900, EPlOGLG00000030019, ORGLA02G0027300, ORGLA10G0084500, ORGLA08G0001900, ORGLA02G0008400, ORGLA04G0044900, ORGLA03G0177800,
ORGLA03G0191100, ORGLA07G0267300, ORGLA01G0357000, EPlOGLG00000014560, ORGLA06G0092600, ORGLA04G0112300, EPlOGLG00000015168, ORGLA02G0269100, ORGLA07G0175500, EPlOGLG00000013335, ORGLA04G0140800, ORGLA01G0326300, EPlOGLG00000027220, ORGLA04G0047300, ORGLA07G0260600, ORGLA09G0143900, ORGLA03G0010700, EPlOGLG00000013556, ORGLA06G0081100, EPlOGLG00000015816, ORGLA03G0140100, ORGLA10G0148000, ORGLA12G0203600, ORGLA11G0044400, ORGLA01G0076900,
EPlOGLG00000029699, ORGLA03G0060000, ORGLA04G0082500, ORGLA12G0146400, ORGLA09G0116700, ORGLA01G0022700, ORGLA02G0014200, ORGLA02G0347800, ORGLA02G0017000, ORGLA04G0097800, ORGLA06G0096400, ORGLA07G0154200, ORGLA10G0052400, ORGLA02G0247500, ORGLA06G0204000, ORGLA11G0073200, ORGLA04G0271500, EPlOGLG00000017742, ORGLA02G0062400, ORGLA08G0153300, ORGLA03G0137800, ORGLA08G0028300, ORGLA02G0290400, ORGLA11G0081000, ORGLA01G0393800,
ORGLA07G0046000, ORGLA09G0100200, EPlOGLG00000010093, ORGLA07G0263000, EPlOGLG00000008096, EPlOGLG00000017181, EPlOGLG00000003920, ORGLA05G0175100, EPlOGLG00000023873, ORGLA01G0353900, ORGLA01G0280000, ORGLA03G0228500, ORGLA02G0259500, ORGLA02G0022300, ORGLA03G0403600, ORGLA08G0164500, ORGLA08G0176900, ORGLA02G0030400, ORGLA07G0066500, ORGLA01G0300400, ORGLA03G0112200, ORGLA07G0079200, ORGLA12G0028500, ORGLA04G0118800, ORGLA03G0317100,
ORGLA05G0144500, EPlOGLG00000006040, ORGLA02G0136300, ORGLA12G0170700, ORGLA03G0054100, ORGLA03G0098500, ORGLA01G0069500, EPlOGLG00000003913, EPlOGLG00000016645, ORGLA04G0080200, ORGLA06G0049700, ORGLA03G0272100, ORGLA02G0198000, EPlOGLG00000020130, EPlOGLG00000013610, ORGLA11G0130200, ORGLA01G0261900, ORGLA03G0025800, ORGLA08G0162000, ORGLA12G0135300, ORGLA02G0065800, ORGLA12G0023900, ORGLA05G0008900, ORGLA03G0061500, ORGLA01G0073700,
ORGLA05G0161400, EPlOGLG00000001983, ORGLA06G0184800, ORGLA02G0266700, EPlOGLG00000023793, ORGLA03G0183500, ORGLA03G0368900, ORGLA06G0182200, EPlOGLG00000028370, ORGLA01G0259200, ORGLA01G0228600, ORGLA08G0026900, ORGLA04G0188000, EPlOGLG00000024840, EPlOGLG00000015753, ORGLA03G0021000, ORGLA11G0105500, ORGLA05G0031900, ORGLA06G0187600, ORGLA09G0121100, ORGLA01G0234300, ORGLA03G0040000, ORGLA01G0394000, ORGLA08G0005900, ORGLA08G0066600,
ORGLA12G0083400, ORGLA05G0030900, EPlOGLG00000027515, ORGLA05G0069800, ORGLA12G0113000, ORGLA08G0045900, EPlOGLG00000008150, ORGLA11G0100800, EPlOGLG00000026546, ORGLA06G0286300, ORGLA01G0185800, ORGLA04G0124900, EPlOGLG00000012935, ORGLA03G0103800, EPlOGLG00000032161, ORGLA07G0060700, ORGLA08G0138400, ORGLA04G0244900, ORGLA03G0217300, ORGLA07G0231300, ORGLA01G0257300, ORGLA04G0234400, ORGLA07G0005700, ORGLA07G0110400, ORGLA02G0050200,
ORGLA03G0159300, EPlOGLG00000009584, ORGLA06G0185800, ORGLA04G0007300, ORGLA03G0228800, ORGLA06G0214900, ORGLA01G0156300, EPlOGLG00000036705, ORGLA03G0121700, ORGLA09G0149300, EPlOGLG00000039364, ORGLA05G0218100, ORGLA09G0102000, ORGLA10G0040400, ORGLA06G0124400, ORGLA06G0151300, ORGLA01G0386800, EPlOGLG00000016659, ORGLA08G0199700, ORGLA03G0019400, EPlOGLG00000013972, ORGLA08G0158700, ORGLA09G0123700, ORGLA12G0139800, EPlOGLG00000016981,
EPlOGLG00000029426, ORGLA02G0248800, EPlOGLG00000016163, ORGLA08G0132600, ORGLA04G0218900, ORGLA01G0093500, ORGLA03G0304100, ORGLA06G0205200, ORGLA02G0088400, ORGLA11G0030600, ORGLA12G0047000, ORGLA02G0295400, ORGLA04G0145700, ORGLA03G0199700, ORGLA01G0385100, ORGLA07G0245800, EPlOGLG00000012441, EPlOGLG00000038658, EPlOGLG00000016208, ORGLA06G0092200, ORGLA01G0305500, ORGLA01G0140100, ORGLA05G0243200, ORGLA01G0115100, ORGLA08G0229400,
ORGLA02G0020200, ORGLA12G0152800, ORGLA08G0232300, ORGLA05G0010400, ORGLA04G0050200, ORGLA04G0092300, ORGLA05G0195900, EPlOGLG00000017729, ORGLA09G0035800, ORGLA06G0200700, ORGLA01G0276000, EPlOGLG00000020119, ORGLA08G0075000, ORGLA01G0364600, ORGLA01G0322200, EPlOGLG00000015662, ORGLA03G0174500, ORGLA12G0131100, ORGLA08G0091600, ORGLA01G0247700, ORGLA01G0210300, ORGLA08G0019700, ORGLA10G0145400, ORGLA01G0040200, ORGLA09G0116000,
ORGLA09G0053500, ORGLA05G0116000, ORGLA07G0036800, ORGLA03G0044800, ORGLA07G0180300, ORGLA01G0182100, EPlOGLG00000030042, ORGLA07G0131300, ORGLA06G0137100, ORGLA04G0159300, EPlOGLG00000009797, ORGLA03G0046800, ORGLA03G0321400, ORGLA01G0313000, ORGLA05G0049700, ORGLA02G0178600, ORGLA01G0067300, ORGLA06G0212400, ORGLA04G0253000, ORGLA07G0170100, ORGLA07G0147400, EPlOGLG00000020019, EPlOGLG00000016484, ORGLA03G0107800, ORGLA09G0127000,
ORGLA10G0116600, ORGLA08G0192600, ORGLA09G0133800, ORGLA01G0045700, ORGLA07G0166700, ORGLA07G0027200, ORGLA09G0089500, ORGLA12G0146700, ORGLA04G0197600, ORGLA04G0109600, ORGLA09G0169600, ORGLA01G0181900, ORGLA10G0130000, ORGLA01G0060400, ORGLA02G0257400, EPlOGLG00000018796, ORGLA01G0239600, ORGLA09G0012600, ORGLA06G0256200, ORGLA08G0153700, ORGLA07G0103300, ORGLA02G0325100, ORGLA06G0140300, ORGLA03G0100300, ORGLA01G0109600,
ORGLA04G0267600, ORGLA01G0338600, EPlOGLG00000013061, ORGLA11G0073400, ORGLA08G0178000, ORGLA01G0074200, ORGLA08G0179800, ORGLA07G0209500, ORGLA02G0024400, ORGLA02G0224800, ORGLA03G0060700, ORGLA04G0267200, EPlOGLG00000040719, ORGLA04G0266800, ORGLA06G0147000, EPlOGLG00000032197, ORGLA02G0032900, EPlOGLG00000038649, ORGLA12G0125800, ORGLA03G0069600, ORGLA10G0082100, ORGLA12G0114400, ORGLA07G0142200, ORGLA06G0118800, ORGLA03G0113000,
EPlOGLG00000017918, ORGLA01G0251500, ORGLA03G0366900, ORGLA02G0209000, ORGLA01G0051400, ORGLA02G0274500, ORGLA03G0337200, ORGLA09G0137000, ORGLA09G0142100, ORGLA06G0187800, ORGLA03G0120300, EPlOGLG00000025278, ORGLA03G0287300, EPlOGLG00000005766, ORGLA08G0136600, ORGLA05G0132600, ORGLA01G0391400, ORGLA04G0114300, EPlOGLG00000030443, ORGLA02G0233400, EPlOGLG00000030620, ORGLA04G0243900, ORGLA02G0247200, ORGLA03G0320300, EPlOGLG00000019865,
ORGLA03G0099300, ORGLA04G0149100, ORGLA01G0176400, ORGLA05G0182500, EPlOGLG00000039443, ORGLA05G0155500, ORGLA09G0149000, EPlOGLG00000040532, ORGLA12G0028800, ORGLA02G0323400, ORGLA12G0039200, ORGLA01G0044600, ORGLA06G0283200, ORGLA04G0194300, ORGLA11G0166400, EPlOGLG00000020094, ORGLA09G0157700, ORGLA01G0322600, ORGLA05G0121500, ORGLA01G0349900, ORGLA08G0203100, ORGLA03G0386000, ORGLA02G0326600, ORGLA03G0006700, ORGLA01G0071300,
ORGLA12G0033900, ORGLA01G0031400, ORGLA04G0213700, EPlOGLG00000017994, ORGLA09G0127100, ORGLA02G0082900, ORGLA04G0229400, ORGLA08G0184200, EPlOGLG00000016142, ORGLA10G0023100, ORGLA01G0005600, ORGLA02G0306100, ORGLA06G0273900, ORGLA03G0288400, ORGLA11G0057200, ORGLA04G0158900, ORGLA01G0178900, ORGLA06G0230300, ORGLA04G0152700, EPlOGLG00000005777, EPlOGLG00000029876, ORGLA06G0123300, ORGLA05G0059200, ORGLA12G0034300, ORGLA04G0219400,
ORGLA12G0004300, ORGLA05G0050600, ORGLA07G0235500, ORGLA07G0178700, EPlOGLG00000021154, EPlOGLG00000016274, ORGLA02G0083900, ORGLA03G0012900, ORGLA01G0345200, ORGLA03G0115600, ORGLA01G0248200, ORGLA08G0170600, ORGLA02G0311000, ORGLA03G0024800, ORGLA01G0363500, ORGLA07G0211800, ORGLA01G0203000, ORGLA05G0149400, ORGLA06G0095300, ORGLA04G0117600, ORGLA02G0013500, ORGLA03G0111900, ORGLA06G0189800, ORGLA09G0016600, ORGLA03G0136800,
ORGLA01G0098900, ORGLA01G0268600, ORGLA01G0180900, EPlOGLG00000019985, ORGLA03G0031400, ORGLA02G0237200, ORGLA02G0069400, EPlOGLG00000023209, ORGLA07G0193100, EPlOGLG00000040138, ORGLA12G0117100, ORGLA03G0259700, ORGLA08G0157400, ORGLA01G0353500, ORGLA03G0159200, ORGLA05G0121600, ORGLA06G0201500, ORGLA03G0055500, ORGLA05G0159400, ORGLA06G0020000, ORGLA04G0114500, ORGLA12G0156900, ORGLA03G0259600, ORGLA03G0310200, EPlOGLG00000040383,
ORGLA06G0034500, ORGLA10G0129900, ORGLA05G0008600, ORGLA02G0072700, ORGLA03G0117700, ORGLA07G0243600, ORGLA01G0094400, ORGLA01G0115000, ORGLA04G0141800, ORGLA01G0198300, EPlOGLG00000025882, ORGLA09G0068100, ORGLA06G0107800, ORGLA03G0246700, ORGLA03G0112600, ORGLA03G0096500, ORGLA04G0107800, ORGLA03G0063800, ORGLA03G0060800, EPlOGLG00000035773, EPlOGLG00000020912, ORGLA07G0210700, ORGLA01G0319900, EPlOGLG00000038650, ORGLA07G0136100,
ORGLA06G0007300, ORGLA01G0201300, ORGLA09G0094500, ORGLA05G0207000, ORGLA12G0169500, ORGLA07G0150900, ORGLA05G0232600, ORGLA12G0030100, EPlOGLG00000015878, ORGLA02G0073300, ORGLA02G0315600, ORGLA06G0223200, ORGLA12G0057100, ORGLA01G0046100, ORGLA09G0033900, ORGLA04G0106900, ORGLA02G0222400, ORGLA11G0132700, ORGLA10G0151900, ORGLA07G0204900, EPlOGLG00000033449, ORGLA11G0063800, ORGLA06G0192200, ORGLA03G0329200, EPlOGLG00000020302,
ORGLA05G0052600, ORGLA03G0332100, ORGLA11G0020400, ORGLA03G0120900, ORGLA09G0017600, ORGLA01G0251400, ORGLA03G0222100, EPlOGLG00000025280, EPlOGLG00000031583, ORGLA01G0207400, EPlOGLG00000030663, ORGLA03G0370000, ORGLA11G0042400, ORGLA06G0298300, ORGLA03G0345200, ORGLA01G0273500, ORGLA10G0052300, EPlOGLG00000009119, ORGLA01G0106900, EPlOGLG00000013733, ORGLA12G0145400, ORGLA03G0306800, ORGLA07G0259500, ORGLA03G0357500, ORGLA05G0043300,
ORGLA02G0125200, ORGLA11G0146700, ORGLA03G0382600, ORGLA07G0201600, ORGLA09G0154100, EPlOGLG00000029429, ORGLA06G0171600, ORGLA12G0112400, ORGLA10G0130200, ORGLA08G0173200, ORGLA01G0175200, ORGLA03G0159100, ORGLA07G0123500, EPlOGLG00000020210, ORGLA05G0212000, ORGLA03G0372400, ORGLA01G0317500, ORGLA03G0155200, ORGLA03G0384100, ORGLA07G0160100, ORGLA03G0105000, ORGLA01G0255600, EPlOGLG00000028607, ORGLA05G0176500, EPlOGLG00000009293,
ORGLA03G0307100, EPlOGLG00000024012, EPlOGLG00000019916, ORGLA01G0270600, ORGLA09G0019000, ORGLA07G0196900, ORGLA12G0164400, ORGLA04G0256700, ORGLA05G0106200, ORGLA09G0088300, ORGLA07G0143900, ORGLA07G0210000, ORGLA02G0155200, ORGLA08G0215200, ORGLA05G0129400, ORGLA09G0143700, ORGLA01G0051800, ORGLA01G0170200, ORGLA03G0259500, ORGLA07G0091400, ORGLA08G0150300, ORGLA04G0179200, ORGLA12G0205900, ORGLA03G0255900, ORGLA03G0415000,
ORGLA08G0160400, EPlOGLG00000006660, ORGLA09G0095500, ORGLA07G0093400, ORGLA03G0229500, ORGLA03G0162800, ORGLA02G0337300, ORGLA11G0070500, ORGLA01G0321000, ORGLA02G0054300, EPlOGLG00000037539, ORGLA09G0065400, ORGLA03G0310400, ORGLA07G0074100, EPlOGLG00000004470, ORGLA07G0245200, EPlOGLG00000025266, ORGLA01G0164000, ORGLA02G0251300, ORGLA08G0230800, EPlOGLG00000010051, ORGLA07G0092500, ORGLA04G0121500, ORGLA08G0092500, ORGLA07G0169000,
ORGLA01G0121800, ORGLA01G0289600, ORGLA06G0070100, ORGLA08G0123400, ORGLA06G0218700, ORGLA03G0301200, ORGLA04G0207800, ORGLA01G0088100, ORGLA07G0015900, ORGLA01G0086300, ORGLA03G0337300, ORGLA07G0116300, ORGLA02G0222500, ORGLA12G0050500, ORGLA12G0108100, ORGLA08G0170800, ORGLA03G0183900, ORGLA01G0275400, ORGLA05G0189300, ORGLA06G0109900, ORGLA06G0230800, ORGLA10G0074800, EPlOGLG00000018101, ORGLA05G0011100, ORGLA05G0037100,
ORGLA02G0257900, ORGLA02G0210900, ORGLA06G0219800, ORGLA09G0111400, ORGLA03G0108700, ORGLA01G0050200, ORGLA07G0168000, ORGLA10G0146700, ORGLA05G0059000, ORGLA02G0018200, EPlOGLG00000025041, ORGLA01G0259300, ORGLA08G0057000, ORGLA04G0153900, ORGLA08G0063300, ORGLA04G0153500, ORGLA05G0219000, ORGLA03G0212000, EPlOGLG00000020481, ORGLA08G0044500, ORGLA07G0176000, ORGLA05G0215800, ORGLA04G0206000, ORGLA01G0274600, EPlOGLG00000007186,
ORGLA08G0186500, ORGLA06G0051900, ORGLA09G0127700, ORGLA10G0030000, ORGLA07G0138300, EPlOGLG00000011417, EPlOGLG00000025481, ORGLA08G0005100, ORGLA02G0056800, ORGLA11G0025500, ORGLA03G0097800, ORGLA06G0170700, ORGLA02G0024000, ORGLA04G0085500, ORGLA05G0174000, ORGLA08G0179400, ORGLA02G0315800, ORGLA09G0107000, ORGLA01G0148800, ORGLA08G0050800, ORGLA08G0011500, ORGLA06G0038900, EPlOGLG00000007640, ORGLA04G0261900, ORGLA03G0089100,
ORGLA02G0111900, ORGLA02G0312900, EPlOGLG00000003114, EPlOGLG00000002850, ORGLA10G0008600, EPlOGLG00000004082, ORGLA03G0103900, ORGLA03G0087900, ORGLA09G0003200, ORGLA07G0134000, ORGLA03G0166600, ORGLA02G0295100, ORGLA01G0161500, ORGLA01G0289900, ORGLA03G0048500, ORGLA06G0110100, ORGLA02G0094400, EPlOGLG00000014937, ORGLA10G0077900, ORGLA06G0163800, ORGLA08G0173900, ORGLA06G0177100, ORGLA03G0360500, EPlOGLG00000002929, ORGLA06G0102600,
EPlOGLG00000000746, ORGLA04G0038200, ORGLA01G0155100, ORGLA03G0136600, ORGLA08G0181400, ORGLA03G0065900, ORGLA06G0228700, ORGLA09G0013100, ORGLA07G0131400, ORGLA03G0213600, ORGLA02G0302800, ORGLA01G0294000, ORGLA08G0178800, EPlOGLG00000018936, ORGLA02G0200100, ORGLA02G0269600, ORGLA06G0052200, ORGLA05G0048700, ORGLA03G0288500, EPlOGLG00000004143, ORGLA07G0207100, ORGLA08G0156000, ORGLA04G0121000, ORGLA02G0246000, ORGLA06G0091900,
ORGLA01G0103800, EPlOGLG00000007316, EPlOGLG00000022386, ORGLA04G0103600, ORGLA12G0043800, ORGLA04G0155100, ORGLA06G0165600, ORGLA05G0028400, ORGLA06G0065400, ORGLA05G0026500, ORGLA03G0298500, ORGLA03G0321700, ORGLA02G0228900, ORGLA04G0240200, ORGLA02G0204100, eif(iso)4g, ORGLA09G0108100, ORGLA01G0259000, ORGLA02G0268200, EPlOGLG00000001993, EPlOGLG00000007140, ORGLA06G0253300, ORGLA03G0253300, ORGLA01G0134100, ORGLA07G0056400,
EPlOGLG00000031845, ORGLA03G0348900, EPlOGLG00000030943, ORGLA04G0238100, ORGLA11G0136700, EPlOGLG00000001255, ORGLA03G0157900, ORGLA04G0235200, ORGLA03G0253100, ORGLA04G0012000, ORGLA01G0100600, ORGLA06G0230600, ORGLA12G0196700, ORGLA02G0274100, EPlOGLG00000022000, ORGLA02G0014500, ORGLA01G0344100, ORGLA10G0143900, ORGLA01G0283000, ORGLA07G0086100, EPlOGLG00000028263, ORGLA06G0203500, ORGLA03G0365200, EPlOGLG00000001899, ORGLA12G0022400,
ORGLA07G0034600, ORGLA04G0176800, ORGLA02G0298100, ORGLA07G0217600, ORGLA04G0158400, ORGLA01G0302800, ORGLA08G0024100, ORGLA07G0130400, ORGLA02G0200400, ORGLA12G0133800, ORGLA02G0219600, EPlOGLG00000031233, EPlOGLG00000019264, ORGLA07G0020400, EPlOGLG00000030232, ORGLA02G0242000, ORGLA06G0246300, ORGLA02G0001900, ORGLA06G0086900, ORGLA01G0279200, ORGLA07G0112400, ORGLA02G0173300, ORGLA03G0350900, ORGLA02G0213000, ORGLA07G0078100,
ORGLA06G0204900, ORGLA03G0069200, ORGLA07G0184000, EPlOGLG00000041055, EPlOGLG00000021207, ORGLA08G0032000, ORGLA07G0042700, ORGLA03G0155300, ORGLA10G0064800, ORGLA02G0071400, ORGLA03G0410700, ORGLA03G0105500, ORGLA02G0066300, ORGLA04G0265200, ORGLA03G0144000, ORGLA09G0017500, ORGLA02G0200500, ORGLA05G0055200, ORGLA12G0071900, ORGLA05G0013600, ORGLA07G0217800, ORGLA08G0216800, ORGLA02G0000200, ORGLA05G0039000, ORGLA10G0107800,
ORGLA01G0369900, ORGLA02G0241300, EPlOGLG00000030452, ORGLA03G0361400, ORGLA09G0130300, ORGLA09G0048100, ORGLA01G0380700, EPlOGLG00000010407, EPlOGLG00000020296, ORGLA02G0284600, ORGLA09G0137500, ORGLA03G0250100, ORGLA02G0236400, ORGLA05G0105100, ORGLA04G0210200, ORGLA01G0019600, ORGLA08G0104700, ORGLA02G0317600, ORGLA03G0334400, ORGLA03G0187000, ORGLA02G0081900, ORGLA06G0079100, ORGLA02G0266600, ORGLA06G0056200, ORGLA02G0202300,
ORGLA05G0113600, ORGLA03G0015000, EPlOGLG00000011279, ORGLA03G0264800, ORGLA03G0137300, EPlOGLG00000020124, ORGLA08G0167900, EPlOGLG00000037886, ORGLA09G0164100, EPlOGLG00000035048, ORGLA08G0098600, EPlOGLG00000020011, EPlOGLG00000024576, ORGLA01G0357200, ORGLA03G0376000, ORGLA01G0030200, EPlOGLG00000001684, EPlOGLG00000004454, ORGLA04G0099300, ORGLA12G0065000, EPlOGLG00000028650, ORGLA02G0192000, ORGLA07G0059900, ORGLA02G0288900, ORGLA01G0311900,
ORGLA07G0216900, ORGLA01G0369000, ORGLA02G0160800, ORGLA07G0032200, EPlOGLG00000006727, ORGLA04G0033600, ORGLA11G0011800, ORGLA01G0292400, EPlOGLG00000028000, EPlOGLG00000007614, ORGLA01G0372600, EPlOGLG00000019945, ORGLA03G0195300, ORGLA03G0281200, ORGLA06G0009400, ORGLA01G0310800, ORGLA02G0098100, ORGLA09G0054300, ORGLA07G0070500, ORGLA02G0292300, ORGLA04G0234100, ORGLA03G0183000, ORGLA02G0104100, ORGLA01G0057500, EPlOGLG00000025432,
EPlOGLG00000022977, ORGLA09G0134400, ORGLA01G0096200, ORGLA05G0140300, EPlOGLG00000030770, ORGLA01G0250700, ORGLA06G0017900, ORGLA10G0125100, ORGLA05G0233800, ORGLA11G0034000, ORGLA02G0139600, ORGLA02G0045600, ORGLA07G0205800, ORGLA03G0073500, ORGLA03G0011700, EPlOGLG00000014954, ORGLA02G0207700, ORGLA08G0145800, EPlOGLG00000024230, ORGLA03G0411800, ORGLA03G0112700, EPlOGLG00000018330, ORGLA01G0269500, EPlOGLG00000034874, ORGLA06G0174400,
ORGLA08G0118900, ORGLA12G0086900, ORGLA08G0135800, ORGLA08G0091300, ORGLA05G0112900, ORGLA05G0186400, ORGLA05G0113500, ORGLA08G0004600, ORGLA03G0138700, ORGLA03G0070900, ORGLA02G0024100, ORGLA01G0058400, ORGLA06G0293800, EPlOGLG00000028736, ORGLA02G0325000, EPlOGLG00000035691, ORGLA03G0181300, EPlOGLG00000035643, ORGLA08G0187800, ORGLA03G0181100, ORGLA03G0090200, ORGLA05G0138000, ORGLA04G0150000, ORGLA07G0101300, ORGLA10G0083100,
EPlOGLG00000002318, ORGLA08G0192900, ORGLA04G0164600, ORGLA11G0010100, EPlOGLG00000019879, ORGLA04G0020100, ORGLA04G0270800, ORGLA03G0189900, ORGLA03G0174400, ORGLA06G0202000, ORGLA04G0178300, ORGLA05G0115700, EPlOGLG00000023438, ORGLA04G0040200, ORGLA03G0311700, ORGLA02G0319600, ORGLA08G0018500, EPlOGLG00000016532, ORGLA01G0264600, ORGLA02G0270100, ORGLA03G0357200, ORGLA05G0045200, ORGLA05G0037000, ORGLA01G0347400, EPlOGLG00000012971,
ORGLA07G0217400, ORGLA01G0285300, ORGLA02G0236700, ORGLA06G0223700, ORGLA06G0047000, EPlOGLG00000041096, ORGLA01G0219800, ORGLA06G0202700, ORGLA08G0189700, ORGLA04G0197200, ORGLA01G0280600, ORGLA08G0063400, ORGLA06G0001500, ORGLA06G0132400, ORGLA01G0317600, EPlOGLG00000017941, ORGLA05G0238900, ORGLA03G0346000, ORGLA04G0029100, ORGLA02G0285600, ORGLA01G0223200, ORGLA12G0173500, ORGLA02G0176200, ORGLA06G0210900, ORGLA03G0009500,
ORGLA12G0197200, ORGLA06G0124800, ORGLA03G0224800, ORGLA03G0316600, ORGLA07G0073400, EPlOGLG00000012481, ORGLA08G0181700, ORGLA02G0311100, ORGLA05G0219500, ORGLA01G0115300, ORGLA06G0104500, ORGLA06G0171700, ORGLA11G0098400, ORGLA11G0201000, ORGLA06G0220000, EPlOGLG00000002636, ORGLA07G0086200, ORGLA10G0157300, ORGLA05G0225000, ORGLA02G0268700, ORGLA05G0228900, ORGLA01G0179100, ORGLA06G0226900, ORGLA09G0001900, ORGLA04G0218000,
EPlOGLG00000038171, ORGLA07G0194200, ORGLA05G0159100, ORGLA07G0153400, ORGLA01G0348500, ORGLA06G0065300, EPlOGLG00000035491, ORGLA06G0132800, ORGLA03G0328000, ORGLA01G0380500, ORGLA04G0093600, EPlOGLG00000029865, ORGLA01G0339000, EPlOGLG00000008416, EPlOGLG00000031408, ORGLA05G0032000, ORGLA01G0106800, ORGLA08G0061200, ORGLA12G0125600, EPlOGLG00000013715, ORGLA06G0282300, ORGLA12G0130900, ORGLA08G0029000, ORGLA03G0102300, ORGLA03G0145700,
ORGLA03G0046200, ORGLA02G0206300, ORGLA03G0039300, ORGLA03G0174600, EPlOGLG00000030445, ORGLA07G0183900, ORGLA07G0067700, ORGLA07G0251100, ORGLA12G0046500, EPlOGLG00000010712, ORGLA01G0313400, ORGLA12G0144700, EPlOGLG00000008925, ORGLA12G0182200, ORGLA12G0047100, ORGLA07G0197200, ORGLA05G0131400, ORGLA06G0135900, ORGLA04G0166200, ORGLA10G0095200, EPlOGLG00000030054, EPlOGLG00000001888, ORGLA09G0130100, ORGLA12G0116800, EPlOGLG00000033680,
ORGLA03G0289600, EPlOGLG00000027059, ORGLA03G0368100, EPlOGLG00000019815, ORGLA01G0096900, ORGLA08G0218900, ORGLA04G0173800, ORGLA03G0010600, ORGLA01G0162700, ORGLA03G0308600, ORGLA09G0096400, ORGLA03G0141600, ORGLA01G0168000, ORGLA08G0189100, ORGLA06G0208300, ORGLA03G0366300, ORGLA05G0044400, ORGLA01G0096500, ORGLA03G0316800, ORGLA09G0004000, ORGLA05G0090200, ORGLA11G0033500, ORGLA03G0133100, EPlOGLG00000020073, ORGLA02G0258200,
ORGLA12G0117000, ORGLA05G0073800, ORGLA04G0165900, ORGLA09G0044000, ORGLA03G0342000, ORGLA06G0195100, ORGLA08G0118800, ORGLA09G0125900, ORGLA06G0231000, EPlOGLG00000023465, ORGLA01G0058000, ORGLA01G0004100, ORGLA07G0180800, ORGLA02G0221400, EPlOGLG00000006268, ORGLA06G0230200, EPlOGLG00000025597, ORGLA06G0093500, ORGLA05G0067400, ORGLA10G0049500, ORGLA05G0013700, ORGLA03G0360600, ORGLA09G0076200, ORGLA01G0312900, ORGLA07G0185300,
ORGLA12G0147700, EPlOGLG00000010492, ORGLA02G0189000, ORGLA08G0002900, ORGLA01G0218100, ORGLA08G0222400, EPlOGLG00000021812, ORGLA08G0060200, ORGLA03G0076600, ORGLA09G0097500, ORGLA09G0034000, ORGLA03G0133300, ORGLA04G0033800, ORGLA02G0153600, ORGLA02G0175000, EPlOGLG00000033156, ORGLA05G0132700, ORGLA05G0088400, ORGLA09G0164200, ORGLA06G0184700, EPlOGLG00000028341, EPlOGLG00000036174, ORGLA05G0207300, ORGLA06G0293000, ORGLA01G0302900,
ORGLA04G0280800, ORGLA02G0013100, ORGLA03G0050500, ORGLA03G0193500, ORGLA11G0125000, ORGLA06G0032700, ORGLA02G0336500, ORGLA03G0288600, ORGLA09G0063900, ORGLA03G0293100, ORGLA03G0377400, ORGLA03G0228400, ORGLA07G0202700, EPlOGLG00000019625, ORGLA01G0023800, ORGLA06G0240900, ORGLA02G0312500, ORGLA03G0091700, EPlOGLG00000040661, ORGLA03G0299700, ORGLA06G0288500, ORGLA01G0333200, ORGLA01G0170800, ORGLA07G0040400, ORGLA05G0098700,
ORGLA01G0242300, ORGLA12G0155200, ORGLA02G0177600, ORGLA11G0048000, EPlOGLG00000026967, ORGLA03G0041100, EPlOGLG00000033064, ORGLA12G0056900, ORGLA03G0306500, ORGLA09G0085500, ORGLA06G0264000, ORGLA06G0043700, EPlOGLG00000035795, ORGLA09G0027000, ORGLA01G0255500, ORGLA06G0170200, ORGLA05G0174900, ORGLA02G0360900, EPlOGLG00000001934, ORGLA02G0093200, ORGLA02G0264200, EPlOGLG00000003914, ORGLA06G0210500, ORGLA01G0260600, ORGLA05G0202200,
ORGLA12G0024700, ORGLA01G0153700, ORGLA01G0350500, EPlOGLG00000005102, ORGLA09G0084600, ORGLA01G0234500, EPlOGLG00000003082, ORGLA09G0034400, ORGLA04G0174800, ORGLA07G0264100, ORGLA03G0120200, EPlOGLG00000008643, ORGLA08G0039800, ORGLA12G0148800, ORGLA02G0312700, ORGLA05G0158100, ORGLA06G0200900, ORGLA04G0112700, ORGLA08G0160900, ORGLA03G0064300, ORGLA01G0262100, EPlOGLG00000010574, ORGLA04G0281500, ORGLA11G0109000, ORGLA01G0096800,
ORGLA08G0045000, ORGLA02G0326200, ORGLA07G0102700, ORGLA03G0356300, ORGLA03G0071100, ORGLA06G0118200, ORGLA01G0336000, ORGLA03G0072000, ORGLA11G0090100, ORGLA10G0072500, ORGLA10G0123400, ORGLA02G0284900, ORGLA04G0131700, ORGLA10G0047700, ORGLA02G0065600, ORGLA06G0170400, ORGLA02G0182500, ORGLA03G0310600, ORGLA07G0191900, ORGLA11G0113800, ORGLA11G0117400, ORGLA09G0158000, ORGLA01G0096000, ORGLA01G0056400, ORGLA07G0142700,
ORGLA03G0321500, EPlOGLG00000001931, ORGLA01G0299800, ORGLA01G0383400, ORGLA01G0131000, ORGLA10G0115700, ORGLA02G0243300, ORGLA04G0137700, ORGLA02G0070700, ORGLA08G0138000, ORGLA03G0141700, ORGLA12G0136500, ORGLA06G0042000, ORGLA02G0074400, ORGLA07G0245900, ORGLA03G0336600, ORGLA04G0237600, EPlOGLG00000024395, ORGLA07G0251400, ORGLA02G0176000, ORGLA04G0138800, EPlOGLG00000003090, ORGLA03G0096700, ORGLA12G0009600, ORGLA01G0006900,
ORGLA06G0058400, ORGLA07G0166600, ORGLA01G0343900, ORGLA09G0100500, ORGLA10G0107400, ORGLA02G0011500, ORGLA03G0070100, ORGLA12G0121000, ORGLA04G0121200, ORGLA06G0016300, ORGLA06G0045900, ORGLA12G0140900, ORGLA06G0041600, ORGLA01G0168100, EPlOGLG00000003756, ORGLA07G0031700, ORGLA02G0080200, EPlOGLG00000008457, ORGLA06G0231900, ORGLA07G0132900, EPlOGLG00000009389, ORGLA12G0080400, ORGLA08G0040800, EPlOGLG00000008646, ORGLA02G0256200,
ORGLA10G0127000, ORGLA06G0235400, ORGLA05G0184000, ORGLA03G0350800, ORGLA04G0219800, ORGLA03G0006000, ORGLA06G0178200, ORGLA05G0018800, ORGLA06G0197800, ORGLA08G0005500, EPlOGLG00000035599, EPlOGLG00000016646, ORGLA01G0146300, EPlOGLG00000013136, ORGLA07G0020100, ORGLA08G0159900, ORGLA01G0342200, EPlOGLG00000020837, ORGLA01G0393400, ORGLA04G0102300, ORGLA09G0063600, ORGLA03G0370800, ORGLA05G0131500, MCM7, ORGLA09G0135800,
ORGLA12G0196400, ORGLA01G0376600, ORGLA07G0167500, ORGLA02G0347900, ORGLA11G0033000, ORGLA03G0287600, ORGLA10G0131400, ORGLA01G0363700, ORGLA11G0037900, EPlOGLG00000026668, ORGLA04G0054200, ORGLA08G0089500, ORGLA04G0100800, ORGLA10G0067600, ORGLA02G0021000, ORGLA05G0129600, ORGLA07G0066400, ORGLA09G0136600, ORGLA01G0383900, ORGLA01G0117000, EPlOGLG00000019918, ORGLA02G0360500, MLO, ORGLA09G0021300, ORGLA02G0211100,
ORGLA02G0298200, ORGLA09G0035400, ORGLA09G0161000, ORGLA08G0232100, ORGLA07G0024500, ORGLA06G0178100, ORGLA04G0112800, EPlOGLG00000009362, EPlOGLG00000029293, ORGLA04G0205400, EPlOGLG00000020689, ORGLA03G0374900, EPlOGLG00000026961, ORGLA02G0041000, ORGLA02G0334100, EPlOGLG00000011875, ORGLA03G0152300, ORGLA02G0096100, ORGLA02G0332300, ORGLA07G0214500, ORGLA04G0234600, ORGLA12G0120300, ORGLA06G0200300, ORGLA03G0361300, ORGLA11G0214900,
ORGLA09G0108000, EPlOGLG00000017773, EPlOGLG00000003103, ORGLA01G0182900, ORGLA12G0201200, ORGLA04G0212500, EPlOGLG00000019791, ORGLA05G0045600, ORGLA09G0057000, ORGLA04G0245100, EPlOGLG00000023947, ORGLA07G0100400, ORGLA03G0042300, ORGLA08G0101000, ORGLA04G0219000, ORGLA07G0191700, ORGLA09G0163000, ORGLA05G0150700, ORGLA03G0070600, ORGLA02G0072600, ORGLA10G0083900, ORGLA01G0302700, ORGLA02G0324200, ORGLA01G0252500, ORGLA03G0031800,
ORGLA01G0233200, ORGLA08G0148500, ORGLA01G0330600, ORGLA06G0231700, ORGLA02G0027200, ORGLA06G0000100, ORGLA05G0011700, ORGLA12G0141000, ORGLA08G0161200, ORGLA03G0261100, ORGLA05G0146100, ORGLA11G0029100, ORGLA06G0181400, ORGLA01G0027500, ORGLA05G0131000, ORGLA06G0292200, ORGLA02G0323000, ORGLA08G0100400, ORGLA01G0217500, ORGLA08G0024300, ORGLA09G0122400, ORGLA03G0323500, ORGLA03G0325300, EPlOGLG00000025632, ORGLA03G0163400,
ORGLA03G0052900, ORGLA07G0038200, ORGLA10G0082500, ORGLA03G0136900, ORGLA08G0161600, ORGLA07G0174300, EPlOGLG00000004008, ORGLA03G0104800, ORGLA06G0255200, ORGLA05G0019400, ORGLA09G0155700, EPlOGLG00000016485, ORGLA12G0000500, ORGLA08G0153800, ORGLA01G0299400, ORGLA04G0092200, EPlOGLG00000032755, ORGLA07G0042600, ORGLA02G0036700, ORGLA02G0070200, ORGLA08G0078300, ORGLA07G0259300, ORGLA05G0210000, ORGLA11G0130900, ORGLA04G0180600,
ORGLA07G0223200, EPlOGLG00000037670, ORGLA12G0083900, ORGLA06G0127600, ORGLA04G0210100, ORGLA06G0279000, ORGLA08G0122300, ORGLA02G0298400, EPlOGLG00000024253, ORGLA06G0010600, ORGLA06G0096800, ORGLA06G0075200, ORGLA03G0230600, ORGLA05G0159600, ORGLA09G0114400, ORGLA06G0223000, ORGLA12G0132700, ORGLA10G0128800, ORGLA02G0289300, ORGLA11G0028700, ORGLA07G0091600, ORGLA08G0000200, ORGLA10G0087500, EPlOGLG00000001172, ORGLA03G0186100,
ORGLA10G0072900, ORGLA06G0066300, ORGLA03G0256900, ORGLA01G0090300, ORGLA02G0290300, ORGLA04G0223800, ORGLA05G0015300, ORGLA03G0072300, ORGLA01G0266600, ORGLA05G0224100, ORGLA04G0115600, ORGLA12G0004200, ORGLA03G0040200, ORGLA03G0104500, ORGLA01G0297300, ORGLA06G0030900, ORGLA11G0034700, ORGLA10G0144200
